Pathway: Alanine, aspartate and glutamate metabolism - Ignatzschineria rhizosphaerae
KEGG pathway ign00250
Organism: Ignatzschineria rhizosphaerae (Prokaryotes > Bacteria > other Gammaproteobacteria > Ignatzschineria)
Projected from a reference pathway through KEGG orthologs, so not all of it need apply to this organism.
Only part of this genome's gene assignments is listed here.
Class: Metabolism > Amino acid metabolism

## GABA (gamma-Aminobutyrate) shunt (module M00027, partly present)
1) L-Glutamate => 4-Aminobutanoate. Reaction R00261.
2) 4-Aminobutanoate <=> Succinate semialdehyde. 4-Aminobutanoate + 2-Oxoglutarate <=> Succinate semialdehyde + L-Glutamate (R01648, EC 2.6.1.19). Catalysed by 4-aminobutyrate aminotransferase / (S)-3-amino-2-methylpropionate transaminase / 5-aminovalerate transaminase: gabT (MMG00_02240), gabT (MMG00_03370).
3) Succinate semialdehyde => Succinate. Succinate semialdehyde + NAD+ + H2O <=> Succinate + NADH + H+ (R00713, EC 1.2.1.16). Catalysed by succinate-semialdehyde dehydrogenase / glutarate-semialdehyde dehydrogenase: MMG00_03375, MMG00_05395, MMG00_09160. Alternatively: Succinate semialdehyde + NADP+ + H2O <=> Succinate + NADPH + H+ (R00714, EC 1.2.1.16, 1.2.1.79). Catalysed by succinate-semialdehyde dehydrogenase / glutarate-semialdehyde dehydrogenase: MMG00_03375, MMG00_05395, MMG00_09160.

## Further reactions
L-Glutamate => L-Glutamine. ATP + L-Glutamate + Ammonia <=> ADP + Orthophosphate + L-Glutamine (R00253, EC 6.3.1.2). Catalysed by glutamine synthetase: glnA (MMG00_07680).
L-Glutamine => Ammonia + L-Glutamate. L-Glutamine + H2O <=> L-Glutamate + Ammonia (R00256, EC 6.3.5.5). Catalysed by carbamoyl-phosphate synthase large subunit: carB (MMG00_08910); carbamoyl-phosphate synthase small subunit: carA (MMG00_08915).
L-Glutamine => Carbamoyl phosphate. 2 ATP + L-Glutamine + HCO3- + H2O <=> 2 ADP + Orthophosphate + L-Glutamate + Carbamoyl phosphate (R00575, EC 6.3.5.5). Catalysed by carbamoyl-phosphate synthase large subunit: carB; carbamoyl-phosphate synthase small subunit: carA.
L-Glutamine => D-Glucosamine 6-phosphate. L-Glutamine + D-Fructose 6-phosphate <=> L-Glutamate + D-Glucosamine 6-phosphate (R00768, EC 2.6.1.16). Catalysed by glutamine---fructose-6-phosphate transaminase (isomerizing): MMG00_02775, glmS (MMG00_05720).
L-Glutamine => 5-Phosphoribosylamine. 5-Phosphoribosylamine + Diphosphate + L-Glutamate <=> L-Glutamine + 5-Phospho-alpha-D-ribose 1-diphosphate + H2O (R01072, EC 2.4.2.14). Catalysed by amidophosphoribosyltransferase: purF (MMG00_04055).
(S)-1-Pyrroline-5-carboxylate <=> L-Glutamate. (S)-1-Pyrroline-5-carboxylate + NAD+ + 2 H2O <=> L-Glutamate + NADH + H+ (R00707, EC 1.2.1.88). Catalysed by RHH-type transcriptional regulator, proline utilization regulon repressor / proline dehydrogenase / delta 1-pyrroline-5-carboxylate dehydrogenase: putA (MMG00_05100).
(S)-1-Pyrroline-5-carboxylate <=> L-Glutamate. (S)-1-Pyrroline-5-carboxylate + NADP+ + 2 H2O <=> L-Glutamate + NADPH + H+ (R00708, EC 1.2.1.88). Catalysed by RHH-type transcriptional regulator, proline utilization regulon repressor / proline dehydrogenase / delta 1-pyrroline-5-carboxylate dehydrogenase: putA.
L-Asparagine => L-Aspartate. L-Asparagine + H2O <=> L-Aspartate + Ammonia (R00485, EC 3.5.1.1). Catalysed by L-asparaginase: MMG00_03360.
L-Aspartate => Fumarate. L-Aspartate <=> Fumarate + Ammonia (R00490, EC 4.3.1.1). Catalysed by aspartate ammonia-lyase: MMG00_12520.
L-Aspartate <=> L-Asparagine. ATP + L-Aspartate + L-Glutamine + H2O <=> AMP + Diphosphate + L-Asparagine + L-Glutamate (R00578, EC 6.3.5.4). Catalysed by asparagine synthase (glutamine-hydrolysing): MMG00_13490.
L-Aspartate => N6-(1,2-Dicarboxyethyl)-AMP. GTP + IMP + L-Aspartate <=> GDP + Orthophosphate + N6-(1,2-Dicarboxyethyl)-AMP (R01135, EC 6.3.4.4). Catalysed by adenylosuccinate synthase: MMG00_08435.
N6-(1,2-Dicarboxyethyl)-AMP => Fumarate. N6-(1,2-Dicarboxyethyl)-AMP <=> Fumarate + AMP (R01083, EC 4.3.2.2). Catalysed by adenylosuccinate lyase: purB (MMG00_06260).
L-Aspartate => N-(L-Arginino)succinate. ATP + L-Citrulline + L-Aspartate <=> AMP + Diphosphate + N-(L-Arginino)succinate (R01954, EC 6.3.4.5). Catalysed by argininosuccinate synthase: MMG00_02855.
N-(L-Arginino)succinate => Fumarate. N-(L-Arginino)succinate <=> Fumarate + L-Arginine (R01086, EC 4.3.2.1). Catalysed by argininosuccinate lyase: argH (MMG00_01750).
